A KEGG organism pathway
Organism: Actinopolyspora erythraea (Prokaryotes > Bacteria > Actinomycetota > Actinopolyspora)
Derived from the reference map by orthology, which does not show that the pathway is active here.
Only part of this genome's gene assignments is listed here.

Reactions:
- Lactosylceramide => Glucosylceramide. Lactosylceramide + H2O <=> Glucosylceramide + D-Galactose (R03355, EC 3.2.1.23). Catalysed by beta-galactosidase: CDG81_19530.
- Gangliotriaosylceramide-II3 sulfate => Lactosylceramide sulfate. Gangliotriaosylceramide-II3 sulfate + H2O <=> Lactosylceramide sulfate + N-Acetyl-D-galactosamine (R12963, EC 3.2.1.52). Catalysed by hexosaminidase: CDG81_09160.
- Globoside => alpha-D-Galactosyl-(1->4)-beta-D-galactosyl-(1->4)-beta-D-glucosyl-(1<->1)-ceramide. alpha-D-Galactosyl-(1->4)-beta-D-galactosyl-(1->4)-beta-D-glucosyl-(1<->1)-ceramide + N-Acetyl-D-galactosamine <=> Globoside + H2O (R04184, EC 3.2.1.52). Catalysed by hexosaminidase: CDG81_09160.
- N-Acetyl-D-galactosaminyl-(N-acetylneuraminyl)-D-galactosyl-D-glucosylceramide => GM3. N-Acetyl-D-galactosaminyl-(N-acetylneuraminyl)-D-galactosyl-D-glucosylceramide + H2O <=> GM3 + N-Acetyl-D-galactosamine (R04586, EC 3.2.1.52). Catalysed by hexosaminidase: CDG81_09160.
- GA2 => Lactosylceramide. GA2 + H2O <=> Lactosylceramide + N-Acetyl-D-galactosamine (R03492, EC 3.2.1.52). Catalysed by hexosaminidase: CDG81_09160.

The pathway described above: Sphingolipid metabolism - Actinopolyspora erythraea
KEGG pathway aey00600
Class: Metabolism > Lipid metabolism
